2-oxoisovalerate decarboxylation to isobutanoyl-CoA

Organism: Theobroma cacao
Source: CocoaCyc enzyme list, placed on PMN pathways by enzyme name (computationally predicted pathway/genome database)

Identifier: PWY-5046
Synonyms: branched-chain α-keto acid dehydrogenase system; branched-chain α-keto acid dehydrogenase complex; branched-chain 2-oxo acid dehydrogenase complex; branched-chain 2-oxo acid dehydrogenase system
Pathway class: Respiration
Evidence in the reference record: computational

Summary (from the reference record of this pathway):
General information: Branched-chain α-keto acid dehydrogenase, also known as BCKDH, is a mitochondrial multienzyme complex that catalyzes the oxidative decarboxylation of branched-chain α-keto acids, which are the result of the deamination of branched-chain amino acids, such as L-leucine, L-isoleucine and L-valine (see superpathway of leucine, valine, and isoleucine biosynthesis). BCKDH is composed of three catalytic units: (i) a branched-chain α-keto acid decarboxylase, also refered to as E1 subunit (EC 1.2.4.4). This subunit is itself composed of two types of subunits: E1α and E1β; (ii) a dihydrolipoyl transacylase, E2 (EC 2.3.1.168), which was shown to form a 24-mer core with octagonal symmetry [PMID 10933498]; and (iii) a dihydrolipoyl dehydrogenase E3 (EC 1.8.1.4).

Reaction steps:
1. 3-methyl-2-oxobutanoate + a [BCAA dehydrogenase E2 protein] N6-lipoyl-L-lysine + H+ => an [apo BCAA dehydrogenase E2 protein] N6-S-[2-methylpropanoyl]dihydrolipoyl-L-lysine + CO2 (EC 1.2.4.4; 1.2.4.4-RXN)
   enzyme: 3-methyl-2-oxobutanoate dehydrogenase, encoded by Thecc.01G134100, Thecc.08G137800, Thecc.04G308000, Thecc.09G197600, Thecc.04G123800, Thecc.08G137900
   follows step 3
2. an [apo BCAA dehydrogenase E2 protein] N6-S-[2-methylpropanoyl]dihydrolipoyl-L-lysine + coenzyme A => isobutanoyl-CoA + an [apo BCAA dehydrogenase E2 protein] N6-dihydrolipoyl-L-lysine (EC 2.3.1.168; 2.3.1.168-RXN)
   enzyme: dihydrolipoyllysine-residue (2-methylpropanoyl)transferase, encoded by Thecc.04G288000
3. an [apo BCAA dehydrogenase E2 protein] N6-dihydrolipoyl-L-lysine + NAD+ <=> a [BCAA dehydrogenase E2 protein] N6-lipoyl-L-lysine + NADH + H+ (EC 1.8.1.4; RXN-7719)
   enzyme: dihydrolipoamide dehydrogenase, encoded by Thecc.04G308000, Thecc.04G297100, Thecc.09G117100

Genes (9): Thecc.01G134100, Thecc.08G137800, Thecc.04G308000, Thecc.09G197600, Thecc.04G123800, Thecc.08G137900, Thecc.04G288000, Thecc.04G297100, Thecc.09G117100
